AGORA2 Cutibacterium acnes ERR2221336: Glycerophospholipid metabolism (part 1 of 2)
Organism: Cutibacterium acnes ERR2221336
130 reactions and 23 genes.

1. 1-tetradecanoyl-sn-glycerol 3-phosphate O-acyltransferase (n-C12:0) (AGPAT120), EC 2.3.1.51
   1-acyl-sn-glycerol 3-phosphate(2-) + Dodecanoyl-ACP (n-C12:0ACP) -> acyl carrier protein + 1,2-didodecanoyl-sn-glycerol 3-phosphate  (cytosol)
   Genes: ERR2221336.contigs.RAST.CDS.1599 or ERR2221336.contigs.RAST.CDS.103 or ERR2221336.contigs.RAST.CDS.2237
   MetaNetX MNXR68311

2. 2-methylbutanoyl-CoA[acyl-carrier-protein] transferase (2MBCOATA), EC 2.3.1.180
   2-methylbutanoyl-CoA(4-) + acyl carrier protein <-> 2-methylbutanoyl-ACP,2-methylbutyryl-ACP + Coenzyme A  (cytosol)
   Genes: ERR2221336.contigs.RAST.CDS.2010
   MetaNetX MNXR53357

3. 14-methyl-hexa-decanoyl-ACP[acyl-carrier-protein] transferase (AIHPDCOATA), EC 2.3.1.180
   14-methyl-hexa-decanoyl-ACP + Coenzyme A <-> acyl carrier protein + fa12coa,Anteiso-C17:0 CoA Anteisoheptadecanoyl-CoA  (cytosol)
   Genes: ERR2221336.contigs.RAST.CDS.2010
   MetaNetX MNXR53361

4. 12-methyl-tetra-decanoyl-ACP[acyl-carrier-protein] transferase (AIPDCOATA), EC 2.3.1.180
   12-methyl-tetra-decanoyl-ACP + Coenzyme A <-> acyl carrier protein + fa4coa,Anteiso-C15:0 CoA Anteisopentadecanoyl-CoA  (cytosol)
   Genes: ERR2221336.contigs.RAST.CDS.2010
   MetaNetX MNXR53360

5. 2-methylpropionyl-CoA[acyl-carrier-protein] transferase (IBCOATA), EC 2.3.1.180
   acyl carrier protein + isobutyryl-CoA(4-) <-> 2-methylpropionyl-ACP,isobutyryl-ACP + Coenzyme A  (cytosol)
   Genes: ERR2221336.contigs.RAST.CDS.2010
   MetaNetX MNXR53359

6. 14-methyl-pentadecanoyl-ACP[acyl-carrier-protein] transferase (IHDCOATA), EC 2.3.1.180
   14-methyl-pentadecanoyl-ACP + Coenzyme A <-> acyl carrier protein + fa6coa,Iso-C16:0 CoA Isohexadecanoyl-CoA  (cytosol)
   Genes: ERR2221336.contigs.RAST.CDS.2010
   MetaNetX MNXR53365

7. 15-methyl-hexa-decanoyl-ACP[acyl-carrier-protein] transferase (IHPDCOATA), EC 2.3.1.180
   15-methyl-hexa-decanoyl-ACP + Coenzyme A <-> acyl carrier protein + fa11coa, Iso-C17:0 CoA Isoheptadecanoyl-CoA  (cytosol)
   Genes: ERR2221336.contigs.RAST.CDS.2010
   MetaNetX MNXR53363

8. 13-methyl-tetra-decanoyl-ACP[acyl-carrier-protein] transferase (IPDCOATA), EC 2.3.1.180
   13-methyl-tetra-decanoyl-ACP + Coenzyme A <-> acyl carrier protein + fa3coa,Iso-C15:0 CoA Isopentadecanoyl-CoA  (cytosol)
   Genes: ERR2221336.contigs.RAST.CDS.2010
   MetaNetX MNXR53362

9. 12-methyl-tridecanoyl-ACP[acyl-carrier-protein] transferase (ITDCOATA), EC 2.3.1.180
   12-methyl-tridecanoyl-ACP + Coenzyme A <-> acyl carrier protein + fa1coa,Iso-C14:0 CoA Isotetradecanoyl-CoA  (cytosol)
   Genes: ERR2221336.contigs.RAST.CDS.2010
   MetaNetX MNXR53364

10. 3-methylbutanoyl-CoA[acyl-carrier-protein] transferase (IVCOATA), EC 2.3.1.180
   acyl carrier protein + Isovaleryl-CoA <-> 3-methylbutanoyl-ACP,isovaleryl-ACP + Coenzyme A  (cytosol)
   Genes: ERR2221336.contigs.RAST.CDS.2010
   MetaNetX MNXR53358

11. hexadecanoyl-ACP[acyl-carrier-protein] transferase (PMTCOATA), EC 2.3.1.180
   Coenzyme A + Palmitoyl-ACP (n-C16:0ACP) <-> acyl carrier protein + Palmitoyl-CoA (n-C16:0CoA)  (cytosol)
   Genes: ERR2221336.contigs.RAST.CDS.2010
   MetaNetX MNXR78083

12. stearyl-ACP[acyl-carrier-protein] transferase (STCOATA), EC 2.3.1.180
   Coenzyme A + Octadecanoyl-ACP (n-C18:0ACP) <-> acyl carrier protein + Stearoyl-CoA (n-C18:0CoA)  (cytosol)
   Genes: ERR2221336.contigs.RAST.CDS.2010
   MetaNetX MNXR53368

13. tetradecanoyl-ACP[acyl-carrier-protein] transferase (TDCOATA), EC 2.3.1.180
   Coenzyme A + Myristoyl-ACP (n-C14:0ACP) <-> acyl carrier protein + Tetradecanoyl-CoA (n-C14:0CoA)  (cytosol)
   Genes: ERR2221336.contigs.RAST.CDS.2010
   MetaNetX MNXR53366

14. myristoyl-1-acylglycerol-3-phosphate O-acyltransferase (ACOAAGPAT140), EC 2.3.1.51
   1-tetradecanoyl-sn-glycerol 3-phosphate + Tetradecanoyl-CoA (n-C14:0CoA) -> Coenzyme A + 1,2-ditetradecanoyl-sn-glycerol 3-phosphate  (cytosol)
   Genes: ERR2221336.contigs.RAST.CDS.1599 or ERR2221336.contigs.RAST.CDS.103 or ERR2221336.contigs.RAST.CDS.2237
   MetaNetX MNXR94333

15. CDP-diacylglycerol synthetase (n-C14:0) (DASYN140), EC 2.7.7.41
   CTP + proton + 1,2-ditetradecanoyl-sn-glycerol 3-phosphate -> CDP-1,2-ditetradecanoylglycerol + Diphosphate  (cytosol)
   Genes: ERR2221336.contigs.RAST.CDS.444
   MetaNetX MNXR82152

16. Phosphatidylglycerol synthase (n-C14:0) (PGSA140), EC 2.7.8.5
   CDP-1,2-ditetradecanoylglycerol + Glycerol 3-phosphate -> CMP + proton + Phosphatidylglycerophosphate (ditetradecanoyl, n-C14:0)  (cytosol)
   Genes: ERR2221336.contigs.RAST.CDS.1911 or ERR2221336.contigs.RAST.CDS.1986 or ERR2221336.contigs.RAST.CDS.1912
   MetaNetX MNXR69693

17. stearoyl-1-acylglycerol-3-phosphate O-acyltransferase (ACOAAGPAT180), EC 2.3.1.51
   1-octadecanoyl-sn-glycerol 3-phosphate + Stearoyl-CoA (n-C18:0CoA) -> Coenzyme A + 1,2-dioctadecanoyl-sn-glycerol 3-phosphate  (cytosol)
   Genes: ERR2221336.contigs.RAST.CDS.1599 or ERR2221336.contigs.RAST.CDS.103 or ERR2221336.contigs.RAST.CDS.2237
   MetaNetX MNXR94334

18. CDP-diacylglycerol synthetase (n-C18:0) (DASYN180), EC 2.7.7.41
   CTP + proton + 1,2-dioctadecanoyl-sn-glycerol 3-phosphate -> CDP-1,2-dioctadecanoylglycerol + Diphosphate  (cytosol)
   Genes: ERR2221336.contigs.RAST.CDS.444
   MetaNetX MNXR82154

19. Phosphatidylglycerol synthase (n-C18:0) (PGSA180), EC 2.7.8.5
   CDP-1,2-dioctadecanoylglycerol + Glycerol 3-phosphate -> CMP + proton + Phosphatidylglycerophosphate (dioctadecanoyl, n-C18:0)  (cytosol)
   Genes: ERR2221336.contigs.RAST.CDS.1911 or ERR2221336.contigs.RAST.CDS.1986 or ERR2221336.contigs.RAST.CDS.1912
   MetaNetX MNXR69698

20. phosphatidylglycerol phosphate phosphatase (n-C18:0) (PGPP180), EC 3.1.3.27
   Water + Phosphatidylglycerophosphate (dioctadecanoyl, n-C18:0) -> Phosphatidylglycerol (dioctadecanoyl, n-C18:0) + hydrogenphosphate  (cytosol)
   MetaNetX MNXR69686

21. stearoyl-cardiolipin synthase (CLPNS180), EC 2.7.8.-
   2 Phosphatidylglycerol (dioctadecanoyl, n-C18:0) <-> cardiolipin (tetraoctadecanoyl, n-C18:0) + Glycerol  (cytosol)
   Genes: ERR2221336.contigs.RAST.CDS.762
   MetaNetX MNXR80555

22. myristoyl-cardiolipin synthase (CLPNS140), EC 2.7.8.-
   2 Phosphatidylglycerol (ditetradecanoyl, n-C14:0) <-> cardiolipin (tetratetradecanoyl, n-C14:0) + Glycerol  (cytosol)
   Genes: ERR2221336.contigs.RAST.CDS.762
   MetaNetX MNXR94338

23. palmitoyl-cardiolipin synthase (CLPNS160), EC 2.7.8.-
   2 Phosphatidylglycerol (dihexadecanoyl, n-C16:0) <-> cardiolipin (tetrahexadecanoyl, n-C16:0) + Glycerol  (cytosol)
   Genes: ERR2221336.contigs.RAST.CDS.762
   MetaNetX MNXR80553

24. anteisopentadecanoyl-cardiolipin synthase (CLPNSAI15), EC 2.7.8.-
   2 Phosphatidylglycerol (12-methyl-tetradecanoyl, anteiso-C15) <-> cardiolipin (12-methyl-tetradecanoyl, anteiso-C15) + Glycerol  (cytosol)
   Genes: ERR2221336.contigs.RAST.CDS.762
   MetaNetX MNXR80560

25. anteisoheptadecanoyl-cardiolipin synthase (CLPNSAI17), EC 2.7.8.-
   2 Phosphatidylglycerol (14-methyl-hexadecanoyl, anteiso-C17) <-> cardiolipin (14-methyl-hexadecanoyl, anteiso-C17) + Glycerol  (cytosol)
   Genes: ERR2221336.contigs.RAST.CDS.762
   MetaNetX MNXR80557

26. isotetradecanoyl-cardiolipin synthase (CLPNSI14), EC 2.7.8.-
   2 Phosphatidylglycerol (12-methyltridecanoyl, iso-C14) <-> cardiolipin (12-methyl-tridecanoyl, iso-C14) + Glycerol  (cytosol)
   Genes: ERR2221336.contigs.RAST.CDS.762
   MetaNetX MNXR80558

27. isopentadecanoyl-cardiolipin synthase (CLPNSI15), EC 2.7.8.-
   2 Phosphatidylglycerol (13-methyltetradecanoyl, iso-C15) <-> cardiolipin (13-methyl-tetradecanoyl, iso-C15) + Glycerol  (cytosol)
   Genes: ERR2221336.contigs.RAST.CDS.762
   MetaNetX MNXR80559

28. isohexadecanoyl-cardiolipin synthase (CLPNSI16), EC 2.7.8.-
   2 Phosphatidylglycerol (14-methylpentadecanoyl, iso-C16) <-> cardiolipin (14-methyl-pentadecanoyl, iso-C16) + Glycerol  (cytosol)
   Genes: ERR2221336.contigs.RAST.CDS.762
   MetaNetX MNXR80561

29. isoheptadecanoyl-cardiolipin synthase (CLPNSI17), EC 2.7.8.-
   2 Phosphatidylglycerol (15-methyl-hexadecanoyl, iso-C17) <-> cardiolipin (15-methyl-hexadecanoyl, iso-C17) + Glycerol  (cytosol)
   Genes: ERR2221336.contigs.RAST.CDS.762
   MetaNetX MNXR80556

30. Glycerol Kinase (GLYK), EC 2.7.1.30
   ATP + Glycerol -> ADP + Glycerol 3-phosphate + proton  (cytosol)
   Genes: ERR2221336.contigs.RAST.CDS.1526
   Rhea 21647; KEGG R00847; MetaNetX MNXR100348

31. glycerol-3-phosphate acyltransferase (C18:0) (G3PAT180), EC 2.3.1.15
   Glycerol 3-phosphate + Octadecanoyl-ACP (n-C18:0ACP) -> 1-octadecanoyl-sn-glycerol 3-phosphate + acyl carrier protein  (cytosol)
   MetaNetX MNXR82926

32. 1-octadecanoyl-sn-glycerol 3-phosphate O-acyltransferase (n-C18:0) (AGPAT180), EC 2.3.1.51
   1-octadecanoyl-sn-glycerol 3-phosphate + Octadecanoyl-ACP (n-C18:0ACP) -> acyl carrier protein + 1,2-dioctadecanoyl-sn-glycerol 3-phosphate  (cytosol)
   Genes: ERR2221336.contigs.RAST.CDS.2237 or ERR2221336.contigs.RAST.CDS.103 or ERR2221336.contigs.RAST.CDS.1599
   MetaNetX MNXR81586

33. Lysophospholipase L1 (2-acylglycerophosphotidate, n-C18:0) (LPLIPAL1A180), EC 3.1.1.5
   1-octadecanoyl-sn-glycerol 3-phosphate + Water -> Glycerol 3-phosphate + proton + octadecanoate (n-C18:0)  (cytosol)
   Genes: (ERR2221336.contigs.RAST.CDS.2387 or ERR2221336.contigs.RAST.CDS.559) or (ERR2221336.contigs.RAST.CDS.345 or ERR2221336.contigs.RAST.CDS.287)
   MetaNetX MNXR69336

34. anteisoheptadecanoyl-glycerol-3-phosphate O-acyltransferase (G3PATAI17), EC 2.3.1.15
   fa12coa,Anteiso-C17:0 CoA Anteisoheptadecanoyl-CoA + Glycerol 3-phosphate -> 1-anteisoheptadecanoyl-sn-glycerol 3-phosphate (14-methyl-hexadecanoyl, anteiso-C17) + Coenzyme A  (cytosol)
   MetaNetX MNXR28663

35. anteisoheptadecanoyl-1-acylglycerol-3-phosphate O-acyltransferase (ACOAAGPATAI17), EC 2.3.1.51
   1-anteisoheptadecanoyl-sn-glycerol 3-phosphate (14-methyl-hexadecanoyl, anteiso-C17) + fa12coa,Anteiso-C17:0 CoA Anteisoheptadecanoyl-CoA -> Coenzyme A + 1,2-dianteisoheptadecanoyl-sn-glycerol 3-phosphate (14-methyl-hexadecanoyl, anteiso-C17)  (cytosol)
   Genes: ERR2221336.contigs.RAST.CDS.103 or ERR2221336.contigs.RAST.CDS.2237 or ERR2221336.contigs.RAST.CDS.1599
   MetaNetX MNXR28671

36. anteisoheptadecanoyl-phosphatidate cytidylyltransferase (DASYNAI17), EC 2.7.7.41
   CTP + proton + 1,2-dianteisoheptadecanoyl-sn-glycerol 3-phosphate (14-methyl-hexadecanoyl, anteiso-C17) -> CDP-1,2-dianteisoheptadecanoylglycerol (14-methyl-hexadecanoyl, anteiso-C17) + Diphosphate  (cytosol)
   Genes: ERR2221336.contigs.RAST.CDS.444
   MetaNetX MNXR80502

37. anteisoheptadecanoyl-CDPdiacylglycerolsn-glycerol-3-phosphate 3-phosphatidyltransferase (PGSAAI17), EC 2.7.8.5
   CDP-1,2-dianteisoheptadecanoylglycerol (14-methyl-hexadecanoyl, anteiso-C17) + Glycerol 3-phosphate -> CMP + proton + Phosphatidylglycerophosphate (14-methyl-hexadecanoyl, anteiso-C17)  (cytosol)
   Genes: ERR2221336.contigs.RAST.CDS.1912 or ERR2221336.contigs.RAST.CDS.1986 or ERR2221336.contigs.RAST.CDS.1911
   MetaNetX MNXR28717

38. anteisoheptadecanoyl-Phosphatidylglycerophosphate phosphohydrolase (PGPPAI17), EC 3.1.3.27
   Water + Phosphatidylglycerophosphate (14-methyl-hexadecanoyl, anteiso-C17) -> Phosphatidylglycerol (14-methyl-hexadecanoyl, anteiso-C17) + hydrogenphosphate  (cytosol)
   MetaNetX MNXR28723

39. anteisoheptadecanoyl-CDPdiacylglycerol-serine O-phosphatidyltransferase (PSSAAI17), EC 2.7.8.8
   CDP-1,2-dianteisoheptadecanoylglycerol (14-methyl-hexadecanoyl, anteiso-C17) + L-serine -> CMP + proton + Phosphatidylserine (14-methyl-hexadecanoyl, anteiso-C17)  (cytosol)
   MetaNetX MNXR28684

40. anteisoheptadecanoyl-phosphatidylserine decarboxylase (PSDAI17), EC 4.1.1.65
   proton + Phosphatidylserine (14-methyl-hexadecanoyl, anteiso-C17) -> Carbon dioxide + Phosphatidylethanolamine (14-methyl-hexadecanoyl, anteiso-C17)  (cytosol)
   MetaNetX MNXR28690

41. isoheptadecanoyl-glycerol-3-phosphate O-acyltransferase (G3PATI17), EC 2.3.1.15
   Glycerol 3-phosphate + fa11coa, Iso-C17:0 CoA Isoheptadecanoyl-CoA -> 1-isoheptadecanoyl-sn-glycerol 3-phosphate (15-methyl-hexadecanoyl, iso-C17) + Coenzyme A  (cytosol)
   MetaNetX MNXR28662

42. isoheptadecanoyl-1-acylglycerol-3-phosphate O-acyltransferase (ACOAAGPATI17), EC 2.3.1.51
   1-isoheptadecanoyl-sn-glycerol 3-phosphate (15-methyl-hexadecanoyl, iso-C17) + fa11coa, Iso-C17:0 CoA Isoheptadecanoyl-CoA -> Coenzyme A + 1,2-diisoheptadecanoyl-sn-glycerol 3-phosphate (15-methyl-hexadecanoyl, iso-C17)  (cytosol)
   Genes: ERR2221336.contigs.RAST.CDS.1599 or ERR2221336.contigs.RAST.CDS.2237 or ERR2221336.contigs.RAST.CDS.103
   MetaNetX MNXR28672

43. isoheptadecanoyl-phosphatidate cytidylyltransferase (DASYNI17), EC 2.7.7.41
   CTP + proton + 1,2-diisoheptadecanoyl-sn-glycerol 3-phosphate (15-methyl-hexadecanoyl, iso-C17) -> CDP-1,2-diisoheptadecanoylglycerol (15-methyl-hexadecanoyl, iso-C17) + Diphosphate  (cytosol)
   Genes: ERR2221336.contigs.RAST.CDS.444
   MetaNetX MNXR80501

44. isoheptadecanoyl-CDPdiacylglycerolsn-glycerol-3-phosphate 3-phosphatidyltransferase (PGSAI17), EC 2.7.8.5
   CDP-1,2-diisoheptadecanoylglycerol (15-methyl-hexadecanoyl, iso-C17) + Glycerol 3-phosphate -> CMP + proton + Phosphatidylglycerophosphate (15-methyl-hexadecanoyl, iso-C17)  (cytosol)
   Genes: ERR2221336.contigs.RAST.CDS.1912 or ERR2221336.contigs.RAST.CDS.1986 or ERR2221336.contigs.RAST.CDS.1911
   MetaNetX MNXR28716

45. isoheptadecanoyl-Phosphatidylglycerophosphate phosphohydrolase (PGPPI17), EC 3.1.3.27
   Water + Phosphatidylglycerophosphate (15-methyl-hexadecanoyl, iso-C17) -> Phosphatidylglycerol (15-methyl-hexadecanoyl, iso-C17) + hydrogenphosphate  (cytosol)
   MetaNetX MNXR28722

46. isoheptadecanoyl-CDPdiacylglycerol-serine O-phosphatidyltransferase (PSSAI17), EC 2.7.8.8
   CDP-1,2-diisoheptadecanoylglycerol (15-methyl-hexadecanoyl, iso-C17) + L-serine -> CMP + proton + Phosphatidylserine (15-methyl-hexadecanoyl, iso-C17)  (cytosol)
   MetaNetX MNXR28683

47. isoheptadecanoyl-phosphatidylserine decarboxylase (PSDI17), EC 4.1.1.65
   proton + Phosphatidylserine (15-methyl-hexadecanoyl, iso-C17) -> Carbon dioxide + Phosphatidylethanolamine (15-methyl-hexadecanoyl, iso-C17)  (cytosol)
   MetaNetX MNXR28689

48. glycerol-3-phosphate cytidylyltransferase (G3PCT), EC 2.7.7.39
   CTP + Glycerol 3-phosphate + proton -> CDPglycerol + Diphosphate  (cytosol)
   MetaNetX MNXR99874

49. Glycerol-3-Phosphate Dehydrogenase (NAD) (G3PD1), EC 1.1.1.94
   Glycerol 3-phosphate + Nicotinamide adenine dinucleotide <-> Dihydroxyacetone phosphate + proton + Nicotinamide adenine dinucleotide - reduced  (cytosol)
   Genes: ERR2221336.contigs.RAST.CDS.1515 or ERR2221336.contigs.RAST.CDS.1445 or ERR2221336.contigs.RAST.CDS.1446
   MetaNetX MNXR2438

50. glycerol-3-phosphate dehydrogenase (NADP) (G3PD2), EC 1.1.1.94
   Glycerol 3-phosphate + Nicotinamide adenine dinucleotide phosphate -> Dihydroxyacetone phosphate + proton + Nicotinamide adenine dinucleotide phosphate - reduced  (cytosol)
   Genes: ERR2221336.contigs.RAST.CDS.1445 or ERR2221336.contigs.RAST.CDS.1515 or ERR2221336.contigs.RAST.CDS.1446
   Rhea 11099; KEGG R00844; MetaNetX MNXR99877

51. glycerol-3-phosphate dehydrogenase (ubiquinone-8) (G3PD5), EC 1.1.99.5
   Glycerol 3-phosphate + Ubiquinone-8 -> Dihydroxyacetone phosphate + Ubiquinol-8  (cytosol)
   Genes: ERR2221336.contigs.RAST.CDS.114 and ERR2221336.contigs.RAST.CDS.115
   MetaNetX MNXR69074

52. glycerol-3-phosphate dehydrogenase (menaquinone-8) (G3PD6), EC 1.1.99.5
   Glycerol 3-phosphate + Menaquinone 8 -> Dihydroxyacetone phosphate + Menaquinol 8  (cytosol)
   Genes: ERR2221336.contigs.RAST.CDS.115 and ERR2221336.contigs.RAST.CDS.114
   MetaNetX MNXR26706

53. glycerol-3-phosphate dehydrogenase (demethylmenaquinone-8) (G3PD7), EC 1.1.99.5
   2-Demethylmenaquinone 8 + Glycerol 3-phosphate -> 2-Demethylmenaquinol 8 + Dihydroxyacetone phosphate  (cytosol)
   Genes: ERR2221336.contigs.RAST.CDS.114 and ERR2221336.contigs.RAST.CDS.115
   MetaNetX MNXR69075

54. glycerol 3 phosphate dehydrogenase FAD irreversible (G3PD8i)
   Flavin adenine dinucleotide oxidized + Glycerol 3-phosphate -> Dihydroxyacetone phosphate + Flavin adenine dinucleotide reduced  (cytosol)
   Genes: ERR2221336.contigs.RAST.CDS.114 or ERR2221336.contigs.RAST.CDS.115

55. Phosphatidylglycerol synthase (n-C12:0) (PGSA120), EC 2.7.8.5
   CDP-1,2-didodecanoylglycerol + Glycerol 3-phosphate -> CMP + proton + Phosphatidylglycerophosphate (didodecanoyl, n-C12:0)  (cytosol)
   Genes: ERR2221336.contigs.RAST.CDS.1911 or ERR2221336.contigs.RAST.CDS.1986 or ERR2221336.contigs.RAST.CDS.1912
   MetaNetX MNXR69692

56. Phosphatidylglycerol synthase (n-C14:1) (PGSA141), EC 2.7.8.5
   CDP-1,2-ditetradec-7-enoylglycerol + Glycerol 3-phosphate -> CMP + proton + Phosphatidylglycerophosphate (ditetradec-7-enoyl, n-C14:1)  (cytosol)
   Genes: ERR2221336.contigs.RAST.CDS.1912 or ERR2221336.contigs.RAST.CDS.1986 or ERR2221336.contigs.RAST.CDS.1911
   MetaNetX MNXR69694

57. Phosphatidylglycerol synthase (n-C16:0) (PGSA160), EC 2.7.8.5
   CDP-1,2-dihexadecanoylglycerol + Glycerol 3-phosphate -> CMP + proton + Phosphatidylglycerophosphate (dihexadecanoyl, n-C16:0)  (cytosol)
   Genes: ERR2221336.contigs.RAST.CDS.1986 or ERR2221336.contigs.RAST.CDS.1911 or ERR2221336.contigs.RAST.CDS.1912
   MetaNetX MNXR69695

58. Phosphatidylglycerol synthase (n-C16:1) (PGSA161), EC 2.7.8.5
   CDP-1,2-dihexadec-9-enoylglycerol + Glycerol 3-phosphate -> CMP + proton + Phosphatidylglycerophosphate (dihexadec-9-enoyl, n-C16:1)  (cytosol)
   Genes: ERR2221336.contigs.RAST.CDS.1911 or ERR2221336.contigs.RAST.CDS.1986 or ERR2221336.contigs.RAST.CDS.1912
   MetaNetX MNXR69697

59. Phosphatidylglycerol synthase (n-C18:1) (PGSA181), EC 2.7.8.5
   CDP-1,2-dioctadec-11-enoylglycerol + Glycerol 3-phosphate -> CMP + proton + Phosphatidylglycerophosphate (dioctadec-11-enoyl, n-C18:1)  (cytosol)
   Genes: ERR2221336.contigs.RAST.CDS.1911 or ERR2221336.contigs.RAST.CDS.1986 or ERR2221336.contigs.RAST.CDS.1912
   MetaNetX MNXR69699

60. anteisopentadecanoyl-CDPdiacylglycerolsn-glycerol-3-phosphate 3-phosphatidyltransferase (PGSAAI15), EC 2.7.8.5
   CDP-1,2-dianteisopentadecanoylglycerol (12-methyl-tetradecanoyl, anteiso-C15) + Glycerol 3-phosphate -> CMP + proton + Phosphatidylglycerophosphate (12-methyl-tetradecanoyl, anteiso-C15)  (cytosol)
   Genes: ERR2221336.contigs.RAST.CDS.1986 or ERR2221336.contigs.RAST.CDS.1911 or ERR2221336.contigs.RAST.CDS.1912
   MetaNetX MNXR28720

61. isotetradecanoyl-CDPdiacylglycerolsn-glycerol-3-phosphate 3-phosphatidyltransferase (PGSAI14), EC 2.7.8.5
   CDP-1,2-diisotetradecanoylglycerol (12-methyl-tridecanoyl, iso-C14) + Glycerol 3-phosphate -> CMP + proton + Phosphatidylglycerophosphate (12-methyltridecanoyl, iso-C14)  (cytosol)
   Genes: ERR2221336.contigs.RAST.CDS.1911 or ERR2221336.contigs.RAST.CDS.1986 or ERR2221336.contigs.RAST.CDS.1912
   MetaNetX MNXR28718

62. isopentadecanoyl-CDPdiacylglycerolsn-glycerol-3-phosphate 3-phosphatidyltransferase (PGSAI15), EC 2.7.8.5
   CDP-1,2-diisopentadecanoylglycerol (13-methyl-tetradecanoyl, iso-C15) + Glycerol 3-phosphate -> CMP + proton + Phosphatidylglycerophosphate (13-methyltetradecanoyl, iso-C15)  (cytosol)
   Genes: ERR2221336.contigs.RAST.CDS.1986 or ERR2221336.contigs.RAST.CDS.1911 or ERR2221336.contigs.RAST.CDS.1912
   MetaNetX MNXR28719

63. isohexadecanoyl-CDPdiacylglycerolsn-glycerol-3-phosphate 3-phosphatidyltransferase (PGSAI16), EC 2.7.8.5
   CDP-1,2-diisohexadecanoylglycerol (14-methyl-pentadecanoyl, iso-C16) + Glycerol 3-phosphate -> CMP + proton + Phosphatidylglycerophosphate (14-methylpentadecanoyl, iso-C16)  (cytosol)
   Genes: ERR2221336.contigs.RAST.CDS.1912 or ERR2221336.contigs.RAST.CDS.1911 or ERR2221336.contigs.RAST.CDS.1986
   MetaNetX MNXR28721

64. Phosphatidylserine syntase (n-C18:0) (PSSA180), EC 2.7.8.8
   CDP-1,2-dioctadecanoylglycerol + L-serine -> CMP + proton + phosphatidylserine (dioctadecanoyl, n-C18:0)  (cytosol)
   MetaNetX MNXR69817

65. Phosphatidylserine decarboxylase (n-C18:0) (PSD180), EC 4.1.1.65
   proton + phosphatidylserine (dioctadecanoyl, n-C18:0) -> Carbon dioxide + phosphatidylethanolamine (dioctadecanoyl, n-C18:0)  (cytosol)
   MetaNetX MNXR69806

66. palmitoyl-1-acylglycerol-3-phosphate O-acyltransferase (ACOAAGPAT160), EC 2.3.1.51
   1-hexadecanoyl-sn-glycerol 3-phosphate + Palmitoyl-CoA (n-C16:0CoA) -> Coenzyme A + 1,2-dihexadecanoyl-sn-glycerol 3-phosphate  (cytosol)
   Genes: ERR2221336.contigs.RAST.CDS.1599 or ERR2221336.contigs.RAST.CDS.103 or ERR2221336.contigs.RAST.CDS.2237
   MetaNetX MNXR94332

67. CDP-diacylglycerol synthetase (n-C16:0) (DASYN160), EC 2.7.7.41
   CTP + proton + 1,2-dihexadecanoyl-sn-glycerol 3-phosphate -> CDP-1,2-dihexadecanoylglycerol + Diphosphate  (cytosol)
   Genes: ERR2221336.contigs.RAST.CDS.444
   MetaNetX MNXR82153

68. isotetradecanoyl-1-acylglycerol-3-phosphate O-acyltransferase (ACOAAGPATI14), EC 2.3.1.51
   1-isotetradecanoyl-sn-glycerol 3-phosphate (12-methyl-tridecanoyl, iso-C14) + fa1coa,Iso-C14:0 CoA Isotetradecanoyl-CoA -> Coenzyme A + proton + 1,2-diisotetradecanoyl-sn-glycerol 3-phosphate (12-methyl-tridecanoyl, iso-C14)  (cytosol)
   Genes: ERR2221336.contigs.RAST.CDS.103 or ERR2221336.contigs.RAST.CDS.2237 or ERR2221336.contigs.RAST.CDS.1599
   MetaNetX MNXR28673

69. isotetradecanoyl-phosphatidate cytidylyltransferase (DASYNI14), EC 2.7.7.41
   CTP + proton + 1,2-diisotetradecanoyl-sn-glycerol 3-phosphate (12-methyl-tridecanoyl, iso-C14) -> CDP-1,2-diisotetradecanoylglycerol (12-methyl-tridecanoyl, iso-C14) + Diphosphate  (cytosol)
   Genes: ERR2221336.contigs.RAST.CDS.444
   MetaNetX MNXR80503

70. isopentadecanoyl-1-acylglycerol-3-phosphate O-acyltransferase (ACOAAGPATI15), EC 2.3.1.51
   1-isopentadecanoyl-sn-glycerol 3-phosphate (13-methyl-tetradecanoyl, iso-C15) + fa3coa,Iso-C15:0 CoA Isopentadecanoyl-CoA -> Coenzyme A + proton + 1,2-diisopentadecanoyl-sn-glycerol 3-phosphate (13-methyl-tetradecanoyl, iso-C15)  (cytosol)
   Genes: ERR2221336.contigs.RAST.CDS.1599 or ERR2221336.contigs.RAST.CDS.2237 or ERR2221336.contigs.RAST.CDS.103
   MetaNetX MNXR28674

71. isopentadecanoyl-phosphatidate cytidylyltransferase (DASYNI15), EC 2.7.7.41
   CTP + proton + 1,2-diisopentadecanoyl-sn-glycerol 3-phosphate (13-methyl-tetradecanoyl, iso-C15) -> CDP-1,2-diisopentadecanoylglycerol (13-methyl-tetradecanoyl, iso-C15) + Diphosphate  (cytosol)
   Genes: ERR2221336.contigs.RAST.CDS.444
   MetaNetX MNXR80504

72. isohexadecanoyl-1-acylglycerol-3-phosphate O-acyltransferase (ACOAAGPATI16), EC 2.3.1.51
   1-isohexadecanoyl-sn-glycerol 3-phosphate (14-methyl-pentadecanoyl, iso-C16) + fa6coa,Iso-C16:0 CoA Isohexadecanoyl-CoA -> Coenzyme A + proton + 1,2-diisohexadecanoyl-sn-glycerol 3-phosphate (14-methyl-pentadecanoyl, iso-C16)  (cytosol)
   Genes: ERR2221336.contigs.RAST.CDS.2237 or ERR2221336.contigs.RAST.CDS.103 or ERR2221336.contigs.RAST.CDS.1599
   MetaNetX MNXR28676